Retinol metabolism - Papilio xuthus (Asian swallowtail)
KEGG pathway pxu00830
Organism: Papilio xuthus (Asian swallowtail) (Eukaryotes > Animals > Insects > Lepidoptera)
The steps and any description are KEGG's general ones. This genome's genes are matched to them by orthology.
Class: Metabolism > Metabolism of cofactors and vitamins

Reactions:
  Retinal => Retinoate. Retinal + NAD+ + H2O <=> Retinoate + NADH + H+ (R02123, EC 1.2.1.36). Catalysed by retinal dehydrogenase: 106116038.
  Retinoate => all-trans-Retinoyl-beta-glucuronide. Retinoate + UDP-glucuronate <=> all-trans-Retinoyl-beta-glucuronide + UDP (R02902, EC 2.4.1.17). Catalysed by glucuronosyltransferase: UGT39B1 (106115586), 106116505, 106116615, 106116705, 106116706, 106116707, 106116774, 106116877, 106118498, 106118502, 106118538, 106118561, 106118565, 106118570, 106118572, 106118665, 106118666, 106118681, 106118703, 106118711, Ugt2 (106119999), UGT47A1 (106120259), UGT44A1 (106121595), 106121736, 106121737, 106121739, 106121842, 106122850, 106125966, UGT46A2 (106126500), 106128218, UGT48C1 (106128260).
  11-cis-Retinol => 11-cis-Retinyl palmitate. Palmitoyl-CoA + 11-cis-Retinol <=> CoA + 11-cis-Retinyl palmitate (R08381, EC 2.3.1.76). Catalysed by diacylglycerol O-acyltransferase 1: mdy (106127750).
  9-cis-Retinal => 9-cis-Retinoic acid. 9-cis-Retinal + NAD+ + H2O <=> 9-cis-Retinoic acid + NADH + H+ (R08385, EC 1.2.1.36). Catalysed by retinal dehydrogenase: 106116038.
  9-cis-Retinol <=> 9-cis-Retinal. 9-cis-Retinol + NADP+ <=> 9-cis-Retinal + NADPH + H+ (R08383, EC 1.1.1.-). Catalysed by dehydrogenase/reductase SDR family member 4: Dhrs4 (106121186); retinol dehydrogenase 12: 106116976, 106117008, 106119371, 106123478, 106123567.
  Retinol <=> Retinal. Retinol + NAD+ <=> Retinal + NADH + H+ (R02124, EC 1.1.1.1, 1.1.1.105). Catalysed by S-(hydroxymethyl)glutathione dehydrogenase / alcohol dehydrogenase: Fdh (106121447); all-trans-retinol dehydrogenase (NAD+): 106122970, 106124821, 106126840, 106126893.
  Retinol => Retinyl ester. Acyl-CoA + Retinol <=> CoA + Retinyl ester (R02366, EC 2.3.1.76). Catalysed by diacylglycerol O-acyltransferase 1: mdy.
  Retinol <=> Retinyl palmitate. Palmitoyl-CoA + Retinol <=> CoA + Retinyl palmitate (R02367, EC 2.3.1.76). Catalysed by diacylglycerol O-acyltransferase 1: mdy.
  Retinol <=> Retinal. Retinol + NADP+ <=> Retinal + NADPH + H+ (R08379, EC 1.1.1.300). Catalysed by dehydrogenase/reductase SDR family member 4: Dhrs4; retinol dehydrogenase 12: 106116976, 106117008, 106119371, 106123478, 106123567.
